Pentose phosphate pathway in Candidatus Pseudothioglobus singularis PS1
Subsystem of KBase model GCF_001281385.1, a genome-scale metabolic model of Candidatus Pseudothioglobus singularis PS1. It holds 13 reactions and 12 genes.
The model file names no subsystems; reactions are grouped by the subsystem or pathway that their identifiers have in BiGG, VMH, KEGG or MetaCyc, so a group may be only a fragment of its pathway.

1. ATP:D-ribose 5-phosphotransferase, EC 2.7.1.15
   ATP + D-Ribose ⇌ ADP + H+ + ribose-5-phosphate  (cytosol)
   Genes: W908_RS01960 and W908_RS07795

2. D-ribose-5-phosphate aldose-ketose-isomerase, EC 5.3.1.6
   ribose-5-phosphate ⇌ D-Ribulose5-phosphate  (cytosol)
   Genes: W908_RS01755

3. D-Ribulose-5-phosphate 3-epimerase, EC 5.1.3.1
   D-Ribulose5-phosphate ⇌ D-Xylulose5-phosphate  (cytosol)
   Genes: W908_RS00135

4. Sedoheptulose-7-phosphate:D-glyceraldehyde-3-phosphate glycolaldehyde transferase, EC 2.2.1.1
   Glyceraldehyde3-phosphate + Sedoheptulose7-phosphate ⇌ ribose-5-phosphate + D-Xylulose5-phosphate  (cytosol)
   Genes: W908_RS07950

5. ATP:D-ribose-5-phosphate diphosphotransferase, EC 2.7.6.1
   ATP + ribose-5-phosphate ⇌ AMP + H+ + PRPP  (cytosol)
   Genes: W908_RS00765

6. D-Ribose 1,5-phosphomutase, EC 5.4.2.2, 5.4.2.7
   Ribose 1-phosphate ⇌ ribose-5-phosphate  (cytosol)
   Genes: W908_RS05335

7. 2-Deoxy-D-ribose 1-phosphate 1,5-phosphomutase, EC 5.4.2.7
   deoxyribose-1-phosphate ⇌ deoxyribose-5-phosphate  (cytosol)
   Genes: W908_RS05335

8. 2-deoxy-D-ribose-5-phosphate acetaldehyde-lyase (D-glyceraldehyde-3-phosphate-forming), EC 4.1.2.4
   deoxyribose-5-phosphate ⇌ Acetaldehyde + Glyceraldehyde3-phosphate  (cytosol)
   Genes: W908_RS05320

9. Deoxyribokinase, EC 2.7.1.15
   ADP + H+ + deoxyribose-5-phosphate ⇌ ATP + Thyminose  (cytosol)
   Genes: W908_RS01960 and W908_RS07795

10. ATP:D-Gluconate 6-phosphotransferase, EC 2.7.1.12
   ATP + GLCN ⇌ ADP + H+ + 6-Phospho-D-gluconate  (cytosol)
   Genes: W908_RS06835

11. 6-Phospho-D-gluconate:NADP+ 2-oxidoreductase (decarboxylating), EC 1.1.1.351, 1.1.1.44
   NADP + 6-Phospho-D-gluconate → NADPH + CO2 + D-Ribulose5-phosphate  (cytosol)
   Genes: W908_RS05010

12. beta-D-Glucose-6-phosphate:NADP+ 1-oxoreductase, EC 1.1.1.49
   NADP + beta-D-Glucose 6-phosphate ⇌ NADPH + H+ + 6-phospho-D-glucono-1-5-lactone  (cytosol)
   Genes: W908_RS05005

13. 6-Phospho-D-glucono-1,5-lactone lactonohydrolase, EC 3.1.1.31
   H2O + 6-phospho-D-glucono-1-5-lactone → H+ + 6-Phospho-D-gluconate  (cytosol)
   Genes: W908_RS05000